Aor_draft (panAsp-GEM): Sterigmatocystin/Aflatoxin biosynthesis
Organism: Aspergillus oryzae
45 reactions and 24 genes.

1. Fatty acid synthase (r1814)
   acetyl-CoA + 9 malonyl-CoA + oxygen -> norsolorinic acid  (cytoplasm)
   Genes: AO090026000012

2. Norsolorinic acid reductase (r1817), EC 1.1.1.-
   NADPH + norsolorinic acid -> averantin + NADP(+)  (cytoplasm)
   Genes: AO090026000011

3. cytochrome P450 monooxygenase (r1820), EC 1.14.-.-
   averantin + NADPH + oxygen -> H2O + 5-hydroxyaverantin + NADP(+)  (cytoplasm)
   Genes: AO090026000021

4. Short-chain alcohol dehydrogenases (r1824)
   5-hydroxyaverantin + NAD(+) + S-adenosyl-L-methionine -> averufin + NADH  (cytoplasm)
   Genes: AO090026000016

5. Sterigmatocystin biosynthesis protein stcO (r1825)
   averufin + oxygen -> H2O + versiconal hemiacetal acetate  (cytoplasm)
   Genes: AO090026000024

6. Sterigmatocystin biosynthesis lipase/esterase STCI (r1826)
   H2O + versiconal hemiacetal acetate -> S-adenosyl-L-methionine + versiconal  (cytoplasm)
   Genes: AO090026000017

7. Demethylsterigmatocystin 6-O-methyltransferase (r1833), EC 2.1.1.109
   6-demethylsterigmatocystin + S-adenosyl-L-methionine -> S-adenosyl-L-homocysteine + sterigmatocystin  (cytoplasm)
   Genes: AO090023000543;AO090001000024

8. Demethylsterigmatocystin 6-O-methyltransferase (r1835), EC 2.1.1.110
   S-adenosyl-L-methionine + sterigmatocystin -> 7-O-methylsterigmatocystin + S-adenosyl-L-homocysteine  (cytoplasm)
   Genes: AO090026000026

9. O-Methylsterigmatocystin oxidoreductase (r1839), EC 1.14.1.-
   NADPH + oxygen + 7-O-methylsterigmatocystin -> aflatoxin B1 + H2O + NADP(+)  (cytoplasm)
   Genes: AO090026000027

10. O-Methylsterigmatocystin oxidoreductase (r1840), EC 1.14.1.-
   NADPH + oxygen + 7-O-methylsterigmatocystin -> aflatoxin B1 + H2O + NADP(+)  (cytoplasm)
   Genes: AO090026000014

11. O-Methylsterigmatocystin oxidoreductase (r1841), EC 1.14.1.-
   NADPH + oxygen + 7-O-methylsterigmatocystin -> aflatoxin B1 + H2O + NADP(+)  (cytoplasm)
   Genes: AO090026000015

12. O-Methylsterigmatocystin oxidoreductase (r1842), EC 1.14.1.-
   NADPH + oxygen + 7-O-methylsterigmatocystin -> aflatoxin B1 + H2O + NADP(+)  (cytoplasm)
   Genes: AO090026000023

13. O-Methylsterigmatocystin oxidoreductase (r1843), EC 1.14.1.-
   NADPH + oxygen + 7-O-methylsterigmatocystin -> aflatoxin B1 + H2O + NADP(+)  (cytoplasm)
   Genes: AO090102000168;AO090005000070;AO090012000066;AO090701000417

14. O-Methylsterigmatocystin oxidoreductase (r1844), EC 1.14.1.-
   NADPH + oxygen + 7-O-methylsterigmatocystin -> aflatoxin G1 + H2O + NADP(+)  (cytoplasm)
   Genes: AO090026000027

15. O-Methylsterigmatocystin oxidoreductase (r1845), EC 1.14.1.-
   NADPH + oxygen + 7-O-methylsterigmatocystin -> aflatoxin G1 + H2O + NADP(+)  (cytoplasm)
   Genes: AO090026000014

16. O-Methylsterigmatocystin oxidoreductase (r1846), EC 1.14.1.-
   NADPH + oxygen + 7-O-methylsterigmatocystin -> aflatoxin G1 + H2O + NADP(+)  (cytoplasm)
   Genes: AO090026000015

17. O-Methylsterigmatocystin oxidoreductase (r1847), EC 1.14.1.-
   NADPH + oxygen + 7-O-methylsterigmatocystin -> aflatoxin G1 + H2O + NADP(+)  (cytoplasm)
   Genes: AO090026000023

18. O-Methylsterigmatocystin oxidoreductase (r1848), EC 1.14.1.-
   NADPH + oxygen + 7-O-methylsterigmatocystin -> aflatoxin G1 + H2O + NADP(+)  (cytoplasm)
   Genes: AO090102000168;AO090005000070;AO090012000066;AO090701000417

19. Demethylsterigmatocystin 6-O-methyltransferase (r1836), EC 2.1.1.110
   S-adenosyl-L-methionine + sterigmatocystin -> 7-O-methylsterigmatocystin + S-adenosyl-L-homocysteine  (cytoplasm)
   Genes: AO090026000025

20. Demethylsterigmatocystin 6-O-methyltransferase (r1834), EC 2.1.1.109
   dihydrodemethylsterigmatocystin + S-adenosyl-L-methionine -> dihydrosterigmatocystin + S-adenosyl-L-homocysteine  (cytoplasm)
   Genes: AO090023000543;AO090001000024

21. Demethylsterigmatocystin 6-O-methyltransferase (r1837), EC 2.1.1.110
   dihydrosterigmatocystin + S-adenosyl-L-methionine -> dihydro-O-methylsterigmatocystin + S-adenosyl-L-homocysteine  (cytoplasm)
   Genes: AO090026000026

22. O-Methylsterigmatocystin oxidoreductase (r1849), EC 1.14.1.-
   dihydro-O-methylsterigmatocystin + NADPH + oxygen -> aflatoxin B2 + H2O + NADP(+)  (cytoplasm)
   Genes: AO090026000027

23. O-Methylsterigmatocystin oxidoreductase (r1850), EC 1.14.1.-
   dihydro-O-methylsterigmatocystin + NADPH + oxygen -> aflatoxin B2 + H2O + NADP(+)  (cytoplasm)
   Genes: AO090026000014

24. O-Methylsterigmatocystin oxidoreductase (r1851), EC 1.14.1.-
   dihydro-O-methylsterigmatocystin + NADPH + oxygen -> aflatoxin B2 + H2O + NADP(+)  (cytoplasm)
   Genes: AO090026000015

25. O-Methylsterigmatocystin oxidoreductase (r1852), EC 1.14.1.-
   dihydro-O-methylsterigmatocystin + NADPH + oxygen -> aflatoxin B2 + H2O + NADP(+)  (cytoplasm)
   Genes: AO090026000023

26. O-Methylsterigmatocystin oxidoreductase (r1853), EC 1.14.1.-
   dihydro-O-methylsterigmatocystin + NADPH + oxygen -> aflatoxin B2 + H2O + NADP(+)  (cytoplasm)
   Genes: AO090102000168;AO090005000070;AO090012000066;AO090701000417

27. O-Methylsterigmatocystin oxidoreductase (r1854), EC 1.14.1.-
   dihydro-O-methylsterigmatocystin + NADPH + oxygen -> aflatoxin G2 + H2O + NADP(+)  (cytoplasm)
   Genes: AO090026000027

28. O-Methylsterigmatocystin oxidoreductase (r1855), EC 1.14.1.-
   dihydro-O-methylsterigmatocystin + NADPH + oxygen -> aflatoxin G2 + H2O + NADP(+)  (cytoplasm)
   Genes: AO090026000014

29. O-Methylsterigmatocystin oxidoreductase (r1856), EC 1.14.1.-
   dihydro-O-methylsterigmatocystin + NADPH + oxygen -> aflatoxin G2 + H2O + NADP(+)  (cytoplasm)
   Genes: AO090026000015

30. O-Methylsterigmatocystin oxidoreductase (r1857), EC 1.14.1.-
   dihydro-O-methylsterigmatocystin + NADPH + oxygen -> aflatoxin G2 + H2O + NADP(+)  (cytoplasm)
   Genes: AO090026000023

31. O-Methylsterigmatocystin oxidoreductase (r1858), EC 1.14.1.-
   dihydro-O-methylsterigmatocystin + NADPH + oxygen -> aflatoxin G2 + H2O + NADP(+)  (cytoplasm)
   Genes: AO090102000168;AO090005000070;AO090012000066;AO090701000417

32. Demethylsterigmatocystin 6-O-methyltransferase (r1838), EC 2.1.1.110
   dihydrosterigmatocystin + S-adenosyl-L-methionine -> dihydro-O-methylsterigmatocystin + S-adenosyl-L-homocysteine  (cytoplasm)
   Genes: AO090026000025

33. Versicolorin B synthase (r1827)
   versiconal -> H2O + versicolorin B  (cytoplasm)
   Genes: AO090026000028

34. Sterigmatocystin biosynthesis P450 monooxygenase (r1828)
   NAD(+) + versicolorin B -> NADH + versicolorin A  (cytoplasm)
   Genes: AO090026000029

35. 1,3,6,8-tetrahydroxynaphthalene reductase (r1829), EC 1.1.-.-
   NADPH + versicolorin A -> 6-demethylsterigmatocystin + H2O + NADP(+)  (cytoplasm)
   Genes: AO090026000019

36. Sterigmatocystin biosynthesis P450 monooxygenase (r1830), EC 1.1.-.-
   NADPH + versicolorin A -> 6-demethylsterigmatocystin + H2O + NADP(+)  (cytoplasm)
   Genes: AO090026000022

37. 1,3,6,8-tetrahydroxynaphthalene reductase (r1831), EC 1.1.-.-
   NADPH + versicolorin B -> dihydrodemethylsterigmatocystin + H2O + NADP(+)  (cytoplasm)
   Genes: AO090026000019

38. Sterigmatocystin biosynthesis P450 monooxygenase (r1832), EC 1.1.-.-
   NADPH + versicolorin B -> dihydrodemethylsterigmatocystin + H2O + NADP(+)  (cytoplasm)
   Genes: AO090026000022

39. cytochrome P450 monooxygenase (r1821), EC 1.14.-.-
   averantin + NADPH + oxygen -> H2O + 5-hydroxyaverantin + NADP(+)  (cytoplasm)

40. Sterigmatocystin biosynthesis monooxygenase (r1822), EC 1.14.-.-
   averantin + NADPH + oxygen -> H2O + 5-hydroxyaverantin + NADP(+)  (cytoplasm)
   Genes: AO090026000030

41. Sterigmatocystin biosynthesis P450 monooxygenase (r1823), EC 1.14.-.-
   averantin + NADPH + oxygen -> H2O + 5-hydroxyaverantin + NADP(+)  (cytoplasm)
   Genes: AO090026000020

42. Norsolorinic acid reductase (r1818), EC 1.1.1.-
   NADPH + norsolorinic acid -> averantin + NADP(+)  (cytoplasm)
   Genes: AO090026000018;AO090023000268

43. Norsolorinic acid reductase (r1819), EC 1.1.1.-
   NADPH + norsolorinic acid -> averantin + NADP(+)  (cytoplasm)
   Genes: AO090026000010

44. Fatty acid synthase (r1815)
   acetyl-CoA + 9 malonyl-CoA + oxygen -> norsolorinic acid  (cytoplasm)
   Genes: AO090026000013

45. Polyketide syntase (r1816)
   acetyl-CoA + 9 malonyl-CoA + oxygen -> norsolorinic acid  (cytoplasm)
   Genes: AO090026000009

Genes: AO090026000012, AO090026000013, AO090026000009, AO090026000011, AO090026000018;AO090023000268, AO090026000010, AO090026000021, AO090026000030, AO090026000020, AO090026000016, AO090026000024, AO090026000017, AO090026000028, AO090026000029, AO090026000019, AO090026000022, AO090023000543;AO090001000024, AO090026000026, AO090026000025, AO090026000027, AO090026000014, AO090026000015, AO090026000023, AO090102000168;AO090005000070;AO090012000066;AO090701000417